MapMan bin: Nutrient uptake > metal homeostasis > iron > chelation-based strategy uptake > phytosiderophore biosynthesis > mugineic acid 3-dioxygenase
Species: Secale cereale
Database: MapMan bin assignment (PLAZA 5.0)
Identifier: 25.4.2.2.1.4
Parent bin: Nutrient uptake > metal homeostasis > iron > chelation-based strategy uptake > phytosiderophore biosynthesis

Genes assigned to this bin (17):
- GWHGASIY011124
- GWHGASIY018119
- GWHGASIY022487
- GWHGASIY022490
- GWHGASIY023539
- GWHGASIY023545
- GWHGASIY023547
- GWHGASIY023548
- GWHGASIY028844
- GWHGASIY029429
- GWHGASIY029754
- GWHGASIY029755
- GWHGASIY029756
- GWHGASIY029758
- GWHGASIY029759
- GWHGASIY029846
- GWHGASIY029847
